MapMan bin: Cell division > cell cycle organisation > chromosome segregation > centromere assembly and maintenance
Species: Cucumis sativus
Database: MapMan bin assignment (MapMan store resource 536)
Identifier: 13.2.3.2
Parent bin: Cell division > cell cycle organisation > chromosome segregation
Child terms with annotated genes: Cell division > cell cycle organisation > chromosome segregation > centromere assembly and maintenance > chromosome passenger complex (CPC) (4); Cell division > cell cycle organisation > chromosome segregation > centromere assembly and maintenance > centromere maintenance factor (GIP) (1); Cell division > cell cycle organisation > chromosome segregation > centromere assembly and maintenance > histone H3 variant (CENH3) (1); Cell division > cell cycle organisation > chromosome segregation > centromere assembly and maintenance > CENH3-recruitment factor (KNL2/Mis18) (1)

Cell division > cell cycle organisation > chromosome segregation > centromere assembly and maintenance > chromosome passenger complex (CPC) (4):
csav3_3g009520, csav3_7g011380, csav3_6g045820, csav3_5g036000

Cell division > cell cycle organisation > chromosome segregation > centromere assembly and maintenance > centromere maintenance factor (GIP) (1):
csav3_2g010390

Cell division > cell cycle organisation > chromosome segregation > centromere assembly and maintenance > histone H3 variant (CENH3) (1):
csav3_7g025320

Cell division > cell cycle organisation > chromosome segregation > centromere assembly and maintenance > CENH3-recruitment factor (KNL2/Mis18) (1):
csav3_4g024810
